DUMP biosynthesis in Rickettsia asiatica

Class: Pyrimidine metabolism. Proteins placed by automatic annotation (unreviewed entries).

Sub-pathway: dUMP from dCTP (dUTP route)
Step 1 of 2: dCTP deaminase (EC 3.5.4.13). Genes: dcd (RAS_01560, A0A510GFK3)
  dCTP + H2O + H(+) = dUTP + NH4(+) [RHEA:22680]
Step 2 of 2: dUTP diphosphatase (EC 3.6.1.23). Genes: dut (RAS_07130, A0A510GA49)
  dUTP + H2O = dUMP + diphosphate + H(+) [RHEA:10248]
